Organism: Helianthus annuus
Source: MapMan bin assignment (PLAZA 5.0)

Genes assigned to this bin (1):
- HanXRQChr05g0140561

MapMan bin: Protein biosynthesis > ribosome biogenesis > small ribosomal subunit (SSU) > SSU processome > pre-40S ribosomal subunit nuclear assembly > assembly factor (Sof1)
Identifier: 17.1.3.2.1.7
Parent bin: Protein biosynthesis > ribosome biogenesis > small ribosomal subunit (SSU) > SSU processome > pre-40S ribosomal subunit nuclear assembly
